A KEGG organism pathway
Organism: Bipolaris zeicola (Eukaryotes > Fungi > Ascomycetes > Dothideomycetes)
Derived from the reference map by orthology, which does not show that the pathway is active here.

## Reaction sequence 1
1) Formaldehyde => Glycerone. D-Xylulose 5-phosphate + Formaldehyde <=> D-Glyceraldehyde 3-phosphate + Glycerone (R01440, EC 2.2.1.3). Catalysed by dihydroxyacetone synthase: COCCADRAFT_102944.
2) Glycerone => Glycerone phosphate. ATP + Glycerone <=> ADP + Glycerone phosphate (R01011, EC 2.7.1.29). Catalysed by triose/dihydroxyacetone kinase / FAD-AMP lyase (cyclizing): COCCADRAFT_27327, COCCADRAFT_9558.
3) Glycerone phosphate <=> D-Fructose 1,6-bisphosphate. D-Fructose 1,6-bisphosphate <=> Glycerone phosphate + D-Glyceraldehyde 3-phosphate (R01068, EC 4.1.2.13). Catalysed by fructose-bisphosphate aldolase, class II: COCCADRAFT_105410, COCCADRAFT_110645, COCCADRAFT_36120.
4) D-Fructose 1,6-bisphosphate => D-Fructose 6-phosphate. D-Fructose 1,6-bisphosphate + H2O <=> D-Fructose 6-phosphate + Orthophosphate (R00762, EC 3.1.3.11). Catalysed by fructose-1,6-bisphosphatase I: COCCADRAFT_27595.

## Reaction sequence 2
1) 3-Phospho-D-glycerate => 3-Phosphonooxypyruvate. 3-Phospho-D-glycerate + NAD+ <=> 3-Phosphonooxypyruvate + NADH + H+ (R01513, EC 1.1.1.95). Catalysed by D-3-phosphoglycerate dehydrogenase / 2-oxoglutarate reductase: COCCADRAFT_29488, COCCADRAFT_32792.
2) 3-Phosphonooxypyruvate => O-Phospho-L-serine. O-Phospho-L-serine + 2-Oxoglutarate <=> 3-Phosphonooxypyruvate + L-Glutamate (R04173, EC 2.6.1.52). Catalysed by phosphoserine aminotransferase: COCCADRAFT_82977.
3) O-Phospho-L-serine => L-Serine. O-Phospho-L-serine + H2O <=> L-Serine + Orthophosphate (R00582, EC 3.1.3.3). Catalysed by phosphoserine phosphatase: COCCADRAFT_4506.

## Further reactions
* Glycine => L-Serine. 5,10-Methylenetetrahydrofolate + Glycine + H2O <=> Tetrahydrofolate + L-Serine (R00945, EC 2.1.2.1). Catalysed by glycine hydroxymethyltransferase: COCCADRAFT_41376, COCCADRAFT_99655.
* L-Serine => Hydroxypyruvate. L-Serine + Glyoxylate <=> Hydroxypyruvate + Glycine (R00588, EC 2.6.1.45). Catalysed by alanine-glyoxylate transaminase / serine-glyoxylate transaminase / serine-pyruvate transaminase: COCCADRAFT_4842.
* 2-Phospho-D-glycerate <=> Phosphoenolpyruvate. 2-Phospho-D-glycerate <=> Phosphoenolpyruvate + H2O (R00658, EC 4.2.1.11). Catalysed by enolase 1/2/3: COCCADRAFT_32273.
* Acetate <=> Acetyl phosphate. ATP + Acetate <=> ADP + Acetyl phosphate (R00315, EC 2.7.2.1). Catalysed by acetate kinase: COCCADRAFT_6206.
* Acetate <=> Acetyl-CoA. ATP + Acetate + CoA <=> AMP + Diphosphate + Acetyl-CoA (R00235, EC 6.2.1.1). Catalysed by acetyl-CoA synthetase: COCCADRAFT_342, COCCADRAFT_4107.
* D-Fructose 6-phosphate => D-Fructose 1,6-bisphosphate. ATP + D-Fructose 6-phosphate <=> ADP + D-Fructose 1,6-bisphosphate (R00756, EC 2.7.1.11). Catalysed by 6-phosphofructokinase 1: COCCADRAFT_86579.
* L-Serine => 5,10-Methylenetetrahydromethanopterin. L-Serine + 5,6,7,8-Tetrahydromethanopterin <=> 5,10-Methylenetetrahydromethanopterin + Glycine + H2O (R09099, EC 2.1.2.1). Catalysed by glycine hydroxymethyltransferase: COCCADRAFT_41376, COCCADRAFT_99655.
* 2-Phospho-D-glycerate <=> 3-Phospho-D-glycerate (R01518, EC 5.4.2.12). Catalysed by 2,3-bisphosphoglycerate-independent phosphoglycerate mutase: COCCADRAFT_131.
* Formate => CO2. Formate + NAD+ <=> H+ + CO2 + NADH (R00519, EC 1.17.1.9). Catalysed by formate dehydrogenase: COCCADRAFT_83043.
* Formaldehyde <=> S-(Hydroxymethyl)glutathione. Glutathione + Formaldehyde <=> S-(Hydroxymethyl)glutathione (R06982, EC 4.4.1.22). Catalysed by S-(hydroxymethyl)glutathione synthase: COCCADRAFT_106556.
* S-(Hydroxymethyl)glutathione => S-Formylglutathione. S-(Hydroxymethyl)glutathione + NAD+ <=> S-Formylglutathione + NADH + H+ (R06983, EC 1.1.1.284). Catalysed by S-(hydroxymethyl)glutathione dehydrogenase / alcohol dehydrogenase: COCCADRAFT_5367.
* S-Formylglutathione => Formate. S-Formylglutathione + H2O <=> Formate + Glutathione (R00527, EC 3.1.2.12). Catalysed by S-formylglutathione hydrolase: COCCADRAFT_92750.
* Methanol => Formaldehyde. Methanol + Oxygen <=> Formaldehyde + Hydrogen peroxide (R00608, EC 1.1.3.13). Catalysed by alcohol oxidase: COCCADRAFT_85893, COCCADRAFT_90144.

The pathway described above: Methane metabolism - Bipolaris zeicola
KEGG pathway bze00680
Class: Metabolism > Energy metabolism

## Modules complete in this genome
* Serine biosynthesis, glycerate-3P => serine (M00020)
* Formaldehyde assimilation, xylulose monophosphate pathway (M00344)
